Lipopolysaccharide biosynthesis in Paracoccus denitrificans PD1222

Class: Bacterial outer membrane biogenesis. Proteins placed by automatic annotation (unreviewed entries).

Member: 3-deoxy-8-phosphooctulonate synthase (EC 2.5.1.55). Genes: kdsA (Pden_1233, A1B1E4)
  D-arabinose 5-phosphate + phosphoenolpyruvate + H2O = 3-deoxy-alpha-D-manno-2-octulosonate-8-phosphate + phosphate [RHEA:14053]
